evm.TU.supercontig_33.151 targets
Carica papaya, PlantRegMap

Method: promoter scan with the factor's binding motif, no further support

Genes with the motif in their promoter (103):
evm.TU.supercontig_201.8 evm.TU.supercontig_195.17 evm.TU.supercontig_36.134 evm.TU.supercontig_24.67 evm.TU.contig_40208 evm.TU.supercontig_2.123 evm.TU.supercontig_64.60 evm.TU.supercontig_14.136 evm.TU.supercontig_48.46 evm.TU.supercontig_333.7 evm.TU.supercontig_25.114 evm.TU.supercontig_5.287 evm.TU.supercontig_75.114 evm.TU.supercontig_75.26 evm.TU.supercontig_333.6 evm.TU.supercontig_98.1 evm.TU.supercontig_41.64 evm.TU.supercontig_12.139 evm.TU.supercontig_1244.4 evm.TU.supercontig_127.39 evm.TU.supercontig_36.141 evm.TU.supercontig_178.9 evm.TU.supercontig_53.64 evm.TU.supercontig_16.114 evm.TU.supercontig_447.3
evm.TU.supercontig_731.3 evm.TU.supercontig_36.183 evm.TU.supercontig_62.92 evm.TU.supercontig_115.18 evm.TU.supercontig_94.41 evm.TU.supercontig_46.119 evm.TU.supercontig_85.60 evm.TU.supercontig_3055.1 evm.TU.supercontig_26.121 evm.TU.supercontig_74.33 evm.TU.supercontig_3.117 evm.TU.supercontig_81.93 evm.TU.supercontig_107.106 evm.TU.supercontig_15.44 evm.TU.contig_44628 evm.TU.supercontig_171.20 evm.TU.supercontig_8.212 evm.TU.supercontig_127.31 evm.TU.supercontig_48.29 evm.TU.supercontig_9.64 evm.TU.supercontig_86.65 evm.TU.supercontig_27.47 evm.TU.supercontig_190.25 evm.TU.supercontig_46.160 evm.TU.supercontig_55.178
evm.TU.supercontig_30.18 evm.TU.supercontig_23.166 evm.TU.supercontig_61.51 evm.TU.supercontig_92.90 evm.TU.supercontig_158.17 evm.TU.supercontig_1142.2 evm.TU.supercontig_23.111 evm.TU.supercontig_85.73 evm.TU.supercontig_1.436 evm.TU.supercontig_9.3 evm.TU.supercontig_67.59 evm.TU.supercontig_17.88 evm.TU.supercontig_37.131 evm.TU.supercontig_52.73 evm.TU.supercontig_65.41 evm.TU.supercontig_3.496 evm.TU.supercontig_61.5 evm.TU.contig_44244 evm.TU.supercontig_75.7 evm.TU.supercontig_11.174 evm.TU.supercontig_6.96 evm.TU.supercontig_31.69 evm.TU.supercontig_943.1 evm.TU.supercontig_152.70 evm.TU.supercontig_6.398
evm.TU.supercontig_74.32 evm.TU.supercontig_98.44 evm.TU.supercontig_13.194 evm.TU.supercontig_45.25 evm.TU.supercontig_5.290 evm.TU.supercontig_344.3 evm.TU.supercontig_903.1 evm.TU.supercontig_50.91 gevm.TU.contig_34179.2 evm.TU.supercontig_43.54 evm.TU.supercontig_2.313 evm.TU.supercontig_39.111 evm.TU.supercontig_85.61 gevm.TU.contig_30633.3 evm.TU.supercontig_117.26 evm.TU.supercontig_1.396 evm.TU.supercontig_93.18 evm.TU.supercontig_13.27 evm.TU.supercontig_1741.1 evm.TU.supercontig_30.58 evm.TU.supercontig_35.69 evm.TU.supercontig_112.42 evm.TU.supercontig_395.2 evm.TU.supercontig_100.30 evm.TU.supercontig_30.57
evm.TU.supercontig_333.5 evm.TU.supercontig_54.3 evm.TU.supercontig_21.64
